The AIM2 inflammasome

Organism: Mus musculus
Source: Reactome R-MMU-844615

Inferred computationally, by protein orthology, from the curated human pathway; names of forms and residue numbers follow that pathway's proteins.

References, PMID: 20303873, 20098460, 20351692

Part of: Inflammasomes

Steps:

1. AIM2 binds dsDNA
Inputs: dsDNA + AIM2
Outputs: dsDNA:AIM2
Location: cytosol
Where:
  dsDNA = deoxyribonucleic acid
  dsDNA:AIM2 = complex of dsDNA, AIM2
References, PMID: 19158675, 19158676, 18288107, 19158679

Participating genes (1): Aim2